# Glycolysis / Gluconeogenesis - Rhizosphaericola mali
KEGG pathway arac00010
Organism: Rhizosphaericola mali (Prokaryotes > Bacteria > Bacteroidota > Rhizosphaericola)
Projected from a reference pathway through KEGG orthologs, so not all of it need apply to this organism.
Class: Metabolism > Carbohydrate metabolism

[Glycolysis (Embden-Meyerhof pathway), glucose => pyruvate (module M00001, complete in this genome)]
1) alpha-D-Glucose => alpha-D-Glucose 6-phosphate. ATP + alpha-D-Glucose <=> ADP + alpha-D-Glucose 6-phosphate (R01786, EC 2.7.1.2). Catalysed by glucokinase: E0W69_000065, E0W69_004820. Alternatively: Polyphosphate + alpha-D-Glucose <=> Polyphosphate + alpha-D-Glucose 6-phosphate (R02189, EC 2.7.1.63). Catalysed by polyphosphate glucokinase: E0W69_018500.
2) alpha-D-Glucose 6-phosphate <=> D-Fructose 6-phosphate (R13199, EC 5.3.1.9). Catalysed by glucose-6-phosphate isomerase: E0W69_013870.
3) D-Fructose 6-phosphate => D-Fructose 1,6-bisphosphate. ATP + D-Fructose 6-phosphate <=> ADP + D-Fructose 1,6-bisphosphate (R00756, EC 2.7.1.11). Catalysed by 6-phosphofructokinase 1: pfkA (E0W69_011635).
4) D-Fructose 1,6-bisphosphate <=> Glycerone phosphate + D-Glyceraldehyde 3-phosphate (R01068, EC 4.1.2.13). Catalysed by fructose-bisphosphate aldolase, class II: fbaA (E0W69_005725); fructose-bisphosphate aldolase, class I: E0W69_018355.
5) Glycerone phosphate <=> D-Glyceraldehyde 3-phosphate. D-Glyceraldehyde 3-phosphate <=> Glycerone phosphate (R01015, EC 5.3.1.1). Catalysed by triosephosphate isomerase (TIM): E0W69_012835.
6) D-Glyceraldehyde 3-phosphate <=> 3-Phospho-D-glyceroyl phosphate. D-Glyceraldehyde 3-phosphate + Orthophosphate + NAD+ <=> 3-Phospho-D-glyceroyl phosphate + NADH + H+ (R01061, EC 1.2.1.12). Catalysed by glyceraldehyde 3-phosphate dehydrogenase (phosphorylating): gap (E0W69_002870), gap (E0W69_018095).
7) 3-Phospho-D-glyceroyl phosphate <=> 3-Phospho-D-glycerate. ATP + 3-Phospho-D-glycerate <=> ADP + 3-Phospho-D-glyceroyl phosphate (R01512, EC 2.7.2.3). Catalysed by phosphoglycerate kinase: E0W69_012605.
8) 3-Phospho-D-glycerate <=> 2-Phospho-D-glycerate. 2-Phospho-D-glycerate <=> 3-Phospho-D-glycerate (R01518, EC 5.4.2.11, 5.4.2.12). Catalysed by 2,3-bisphosphoglycerate-dependent phosphoglycerate mutase: E0W69_010090; 2,3-bisphosphoglycerate-independent phosphoglycerate mutase: E0W69_002470.
9) 2-Phospho-D-glycerate <=> Phosphoenolpyruvate. 2-Phospho-D-glycerate <=> Phosphoenolpyruvate + H2O (R00658, EC 4.2.1.11). Catalysed by enolase 1/2/3: E0W69_003445.
10) Phosphoenolpyruvate => Pyruvate. ATP + Pyruvate <=> ADP + Phosphoenolpyruvate (R00200, EC 2.7.1.40). Catalysed by pyruvate kinase: pyk (E0W69_011640).

[Gluconeogenesis, oxaloacetate => fructose-6P (module M00003, complete in this genome)]
1) Oxaloacetate => Phosphoenolpyruvate. ATP + Oxaloacetate <=> ADP + Phosphoenolpyruvate + CO2 (R00341, EC 4.1.1.49). Catalysed by phosphoenolpyruvate carboxykinase (ATP): pckA (E0W69_001465).
2) Phosphoenolpyruvate <=> 2-Phospho-D-glycerate. Reaction R00658 (E0W69_003445), as in step 9 of module M00001.
3) 2-Phospho-D-glycerate <=> 3-Phospho-D-glycerate. Reaction R01518 (E0W69_010090, E0W69_002470), as in step 8 of module M00001.
4) 3-Phospho-D-glycerate <=> 3-Phospho-D-glyceroyl phosphate. Reaction R01512 (E0W69_012605), as in step 7 of module M00001.
5) 3-Phospho-D-glyceroyl phosphate <=> D-Glyceraldehyde 3-phosphate. Reaction R01061 (gap), as in step 6 of module M00001.
6) D-Glyceraldehyde 3-phosphate <=> Glycerone phosphate. Reaction R01015 (E0W69_012835), as in step 5 of module M00001.
7) Glycerone phosphate + D-Glyceraldehyde 3-phosphate <=> D-Fructose 1,6-bisphosphate. Reaction R01068 (fbaA, E0W69_018355), as in step 4 of module M00001.
8) D-Fructose 1,6-bisphosphate => D-Fructose 6-phosphate. D-Fructose 1,6-bisphosphate + H2O <=> D-Fructose 6-phosphate + Orthophosphate (R00762, EC 3.1.3.11). Catalysed by fructose-1,6-bisphosphatase I: E0W69_018045.

[Pyruvate oxidation, pyruvate => acetyl-CoA (module M00307, complete in this genome)]
1) Pyruvate + Thiamin diphosphate => 2-(alpha-Hydroxyethyl)thiamine diphosphate. Pyruvate + Thiamin diphosphate <=> 2-(alpha-Hydroxyethyl)thiamine diphosphate + CO2 (R00014, EC 1.2.4.1). Catalysed by pyruvate dehydrogenase E1 component subunit alpha: pdhA (E0W69_016010); pyruvate dehydrogenase E1 component subunit beta: E0W69_012175.
2) 2-(alpha-Hydroxyethyl)thiamine diphosphate + Enzyme N6-(lipoyl)lysine <=> [Dihydrolipoyllysine-residue acetyltransferase] S-acetyldihydrolipoyllysine + Thiamin diphosphate (R03270, EC 1.2.4.1). Catalysed by pyruvate dehydrogenase E1 component subunit alpha: pdhA; pyruvate dehydrogenase E1 component subunit beta: E0W69_012175.
3) [Dihydrolipoyllysine-residue acetyltransferase] S-acetyldihydrolipoyllysine <=> Acetyl-CoA + Enzyme N6-(dihydrolipoyl)lysine. Acetyl-CoA + Enzyme N6-(dihydrolipoyl)lysine <=> CoA + [Dihydrolipoyllysine-residue acetyltransferase] S-acetyldihydrolipoyllysine (R02569, EC 2.3.1.12). Catalysed by pyruvate dehydrogenase E2 component (dihydrolipoyllysine-residue acetyltransferase): E0W69_016995.
* Alternative to steps 1-3: Pyruvate => Acetyl-CoA. Pyruvate + CoA + NAD+ <=> Acetyl-CoA + CO2 + NADH + H+ (R00209, EC 1.2.1.104). Catalysed by pyruvate dehydrogenase E1 component subunit alpha: pdhA; pyruvate dehydrogenase E1 component subunit beta: E0W69_012175; dihydrolipoyl dehydrogenase: lpdA (E0W69_011450); pyruvate dehydrogenase E2 component (dihydrolipoyllysine-residue acetyltransferase): E0W69_016995.
4) Enzyme N6-(dihydrolipoyl)lysine <=> Enzyme N6-(lipoyl)lysine. Enzyme N6-(dihydrolipoyl)lysine + NAD+ <=> Enzyme N6-(lipoyl)lysine + NADH + H+ (R07618, EC 1.8.1.4). Catalysed by dihydrolipoyl dehydrogenase: lpdA.

[Further reactions]
* alpha-D-Glucose <=> beta-D-Glucose (R01602, EC 5.1.3.3). Catalysed by aldose 1-epimerase: E0W69_008240, E0W69_018760.
* beta-D-Glucose => beta-D-Glucose 6-phosphate. ATP + beta-D-Glucose <=> ADP + beta-D-Glucose 6-phosphate (R01600, EC 2.7.1.2). Catalysed by glucokinase: E0W69_000065, E0W69_004820.
* beta-D-Glucose => beta-D-Glucose 6-phosphate. Polyphosphate + beta-D-Glucose <=> Polyphosphate + beta-D-Glucose 6-phosphate (R02187, EC 2.7.1.63). Catalysed by polyphosphate glucokinase: E0W69_018500.
* alpha-D-Glucose 6-phosphate <=> beta-D-Glucose 6-phosphate (R02739, EC 5.3.1.9). Catalysed by glucose-6-phosphate isomerase: E0W69_013870.
* alpha-D-Glucose 6-phosphate <=> beta-D-Fructose 6-phosphate (R02740, EC 5.3.1.9). Catalysed by glucose-6-phosphate isomerase: E0W69_013870.
* 2,3-Bisphospho-D-glycerate => 2-Phospho-D-glycerate. 2,3-Bisphospho-D-glycerate + H2O <=> 2-Phospho-D-glycerate + Orthophosphate (R09532, EC 3.1.3.80). Catalysed by multiple inositol-polyphosphate phosphatase / 2,3-bisphosphoglycerate 3-phosphatase: E0W69_013465.
* Acetaldehyde <=> Acetate. Acetaldehyde + NADP+ + H2O <=> Acetate + NADPH + H+ (R00711, EC 1.2.1.-). Catalysed by aldehyde dehydrogenase: E0W69_000255.
* Ethanol <=> Acetaldehyde. Ethanol + NADP+ <=> Acetaldehyde + NADPH + H+ (R00746, EC 1.1.1.2). Catalysed by alcohol dehydrogenase (NADP+): E0W69_012550, E0W69_006970, E0W69_006995, E0W69_010395.
* Ethanol <=> Acetaldehyde. Ethanol + NAD+ <=> Acetaldehyde + NADH + H+ (R00754, EC 1.1.1.1). Catalysed by alcohol dehydrogenase, propanol-preferring: adhP (E0W69_000265).
* D-Glucose 1-phosphate => alpha-D-Glucose. D-Glucose 1-phosphate + H2O <=> alpha-D-Glucose + Orthophosphate (R00947, EC 3.1.3.10). Catalysed by glucose-1-phosphatase: E0W69_014170.
* D-Glucose 1-phosphate <=> alpha-D-Glucose 6-phosphate (R00959, EC 5.4.2.2). Catalysed by phosphoglucomutase: E0W69_019745.

[Modules complete in this genome]
* Glycolysis, core module involving three-carbon compounds (M00002)
* Gluconeogenesis, oxaloacetate => fructose-6P (M00003)
* Glycolysis (Embden-Meyerhof pathway), glucose => pyruvate (M00001)
* Pyruvate oxidation, pyruvate => acetyl-CoA (M00307)
